# Protein modification > phosphorylation > protein serine/threonine phosphatase superfamily > PPP Fe-Zn-dependent phosphatase families > PP4-class phosphatase complex > regulatory component PP4R3

Organism: Physcomitrium patens
Source: MapMan bin assignment (MapMan store resource 542)

Genes assigned to this bin (7):
- pp3c12_11410v3.1
- pp3c26_3230v3.1
- pp3c8_1590v3.1
- pp3c3_34670v3.1
- pp3c8_1595v3.1
- pp3c4_23450v3.1
- pp3c4_6900v3.1

Identifier: 18.4.25.1.3.3
Parent bin: Protein modification > phosphorylation > protein serine/threonine phosphatase superfamily > PPP Fe-Zn-dependent phosphatase families > PP4-class phosphatase complex
